Biosynthesis of enediyne antibiotics - Schlesneria sphaerica
KEGG pathway sspe01059
Organism: Schlesneria sphaerica (Prokaryotes > Bacteria > Planctomycetota > Schlesneria)
The steps and any description are KEGG's general ones. This genome's genes are matched to them by orthology.
Only part of this genome's gene assignments is listed here.
Class: Metabolism > Metabolism of terpenoids and polyketides

[Genes]
ACGY09_20165: CRTAC1 family protein [K21162]
